Protein biosynthesis > ribosome biogenesis > rRNA biosynthesis > rRNA transcription > rDNA chromatin transcription factor (NCL)
Brachypodium distachyon, MapMan bin assignment (PLAZA 5.0)

Identifier: 17.1.1.1.1
Parent bin: Protein biosynthesis > ribosome biogenesis > rRNA biosynthesis > rRNA transcription

Genes assigned to this bin (2):
- LOC100836665 (nucleolin 1)
- LOC100838448 (nucleolin 2)
